Cysteine and methionine metabolism - Ciconia boyciana (Oriental stork)
KEGG pathway cboy00270
Organism: Ciconia boyciana (Oriental stork) (Eukaryotes > Animals > Birds > other Neoaves)
Genes are placed on KEGG's reference pathway by orthology. The organism may not use every step.
Only part of this genome's gene assignments is listed here.
Class: Metabolism > Amino acid metabolism

[Methionine salvage pathway (module M00034, complete in this genome)]
(1) L-Methionine => S-Adenosyl-L-methionine. Orthophosphate + Diphosphate + S-Adenosyl-L-methionine <=> ATP + L-Methionine + H2O (R00177, EC 2.5.1.6). Catalysed by S-adenosylmethionine synthetase: MAT2A (140643795), 140650678, MAT1A (140656060), MAT2B (140656956).
(2) S-Adenosyl-L-methionine => S-Adenosylmethioninamine. S-Adenosyl-L-methionine + H+ <=> S-Adenosylmethioninamine + CO2 (R00178, EC 4.1.1.50). Catalysed by S-adenosylmethionine decarboxylase: AMD1 (140649039).
(3) S-Adenosylmethioninamine => 5'-Methylthioadenosine. S-Adenosylmethioninamine + Putrescine <=> 5'-Methylthioadenosine + Spermidine (R01920, EC 2.5.1.16). Catalysed by spermidine synthase: SRM (140661619).
(4) 5'-Methylthioadenosine => 5-Methylthio-D-ribose. Reaction R01401.
(5) 5-Methylthio-D-ribose => S-Methyl-5-thio-D-ribose 1-phosphate. Reaction R04143.
- Alternative to steps 4-5: 5'-Methylthioadenosine => S-Methyl-5-thio-D-ribose 1-phosphate. 5'-Methylthioadenosine + Orthophosphate <=> Adenine + S-Methyl-5-thio-D-ribose 1-phosphate (R01402, EC 2.4.2.28). Catalysed by 5'-methylthioadenosine phosphorylase: MTAP (140651253).
(6) S-Methyl-5-thio-D-ribose 1-phosphate <=> S-Methyl-5-thio-D-ribulose 1-phosphate (R04420, EC 5.3.1.23). Catalysed by methylthioribose-1-phosphate isomerase: MRI1 (140645192).
(7) S-Methyl-5-thio-D-ribulose 1-phosphate => 2,3-Diketo-5-methylthiopentyl-1-phosphate. S-Methyl-5-thio-D-ribulose 1-phosphate <=> 2,3-Diketo-5-methylthiopentyl-1-phosphate + H2O (R07392, EC 4.2.1.109). Catalysed by methylthioribulose-1-phosphate dehydratase: APIP (140652762).
(8) 2,3-Diketo-5-methylthiopentyl-1-phosphate => 2-Hydroxy-3-keto-5-methylthiopentenyl-1-phosphate. Reaction R07393.
(9) 2-Hydroxy-3-keto-5-methylthiopentenyl-1-phosphate => 1,2-Dihydroxy-5-(methylthio)pent-1-en-3-one. Reaction R07394.
- Alternative to steps 8-9: 2,3-Diketo-5-methylthiopentyl-1-phosphate => 1,2-Dihydroxy-5-(methylthio)pent-1-en-3-one. 2,3-Diketo-5-methylthiopentyl-1-phosphate + H2O <=> 1,2-Dihydroxy-5-(methylthio)pent-1-en-3-one + Orthophosphate (R07395, EC 3.1.3.77). Catalysed by enolase-phosphatase E1: ENOPH1 (140651614).
(10) 1,2-Dihydroxy-5-(methylthio)pent-1-en-3-one => 4-Methylthio-2-oxobutanoic acid. 1,2-Dihydroxy-5-(methylthio)pent-1-en-3-one + Oxygen <=> 4-Methylthio-2-oxobutanoic acid + Formate (R07364, EC 1.13.11.54). Catalysed by 1,2-dihydroxy-3-keto-5-methylthiopentene dioxygenase: ADI1 (140648803).
(11) 4-Methylthio-2-oxobutanoic acid => L-Methionine. 4-Methylthio-2-oxobutanoic acid + L-Glutamate <=> L-Methionine + 2-Oxoglutarate (R07396, EC 2.6.1.5). Catalysed by tyrosine aminotransferase: 140656927.

[Methionine degradation (module M00035, complete in this genome)]
(1) L-Methionine => S-Adenosyl-L-methionine. Reaction R00177 (MAT2A, 140650678, MAT1A, MAT2B), as in step 1 of module M00034.
(2) S-Adenosyl-L-methionine => S-Adenosyl-L-homocysteine. S-Adenosyl-L-methionine + DNA cytosine <=> S-Adenosyl-L-homocysteine + 5-Methylcytosine in DNA (R04858, EC 2.1.1.37). Catalysed by DNA (cytosine-5)-methyltransferase 1: DNMT1 (140645186); DNA (cytosine-5)-methyltransferase 3: DNMT3A (140650148).
(3) S-Adenosyl-L-homocysteine => L-Homocysteine. S-Adenosyl-L-homocysteine + H2O <=> Adenosine + L-Homocysteine (R00192, EC 3.13.2.1). Catalysed by adenosylhomocysteinase: AHCYL1 (140643205), AHCYL2 (140649452), AHCY (140659516).
(4) L-Serine + L-Homocysteine => L-Cystathionine. L-Serine + L-Homocysteine <=> L-Cystathionine + H2O (R01290, EC 4.2.1.22). Catalysed by cystathionine beta-synthase: 140644440, 140644453.

[Further reactions]
- L-Cystathionine => L-Homocysteine. L-Cystathionine + H2O <=> L-Homocysteine + Ammonia + Pyruvate (R01286, EC 4.4.1.13). Catalysed by kynurenine---oxoglutarate transaminase / cysteine-S-conjugate beta-lyase / glutamine---phenylpyruvate transaminase: KYAT3 (140654611), KYAT1 (140661413).
- L-Homocysteine => L-Methionine. 5-Methyltetrahydrofolate + L-Homocysteine <=> Tetrahydrofolate + L-Methionine (R00946, EC 2.1.1.13). Catalysed by 5-methyltetrahydrofolate--homocysteine methyltransferase: MTR (140649362).
- L-Cystathionine <=> L-Cysteine. L-Cystathionine + H2O <=> L-Cysteine + Ammonia + 2-Oxobutanoate (R01001, EC 4.4.1.1). Catalysed by cystathionine gamma-lyase: CTH (140654641).
- 4-Methylthio-2-oxobutanoic acid => L-Methionine. L-Methionine + H2O + Oxygen <=> 4-Methylthio-2-oxobutanoic acid + Ammonia + Hydrogen peroxide (R00648, EC 1.4.3.2). Catalysed by L-amino-acid oxidase: IL4I1 (140644795).
- S-Adenosyl-L-methionine => S-Adenosyl-L-homocysteine. S-Adenosyl-L-methionine + Glycine <=> S-Adenosyl-L-homocysteine + Sarcosine (R00367, EC 2.1.1.20). Catalysed by glycine N-methyltransferase: GNMT (140649663).
- S-Adenosylmethioninamine => 5'-Methylthioadenosine. S-Adenosylmethioninamine + Spermidine <=> 5'-Methylthioadenosine + Spermine (R02869, EC 2.5.1.22). Catalysed by spermine synthase: SMS (140645488).
- 1,2-Dihydroxy-5-(methylthio)pent-1-en-3-one => 3-(Methylthio)propanoate. 1,2-Dihydroxy-5-(methylthio)pent-1-en-3-one + Oxygen <=> 3-(Methylthio)propanoate + Formate + CO (R07363, EC 1.13.11.53). Catalysed by 1,2-dihydroxy-3-keto-5-methylthiopentene dioxygenase: ADI1.
- L-Homocysteine => L-Methionine. Betaine + L-Homocysteine <=> N,N-Dimethylglycine + L-Methionine (R02821, EC 2.1.1.5). Catalysed by betaine-homocysteine S-methyltransferase: 140650822.
- 2-Oxobutanoate <=> (S)-2-Aminobutanoate. (S)-2-Aminobutanoate + 2-Oxoglutarate <=> 2-Oxobutanoate + L-Glutamate (R10991, EC 2.6.1.42). Catalysed by branched-chain amino acid aminotransferase: 140644695, BCAT1 (140657521).
- (S)-2-Aminobutanoate => gamma-L-Glutamyl-L-2-aminobutyrate. ATP + L-Glutamate + (S)-2-Aminobutanoate <=> ADP + Orthophosphate + gamma-L-Glutamyl-L-2-aminobutyrate (R10993, EC 6.3.2.2). Catalysed by glutamate---cysteine ligase catalytic subunit: GCLC (140648831); glutamate---cysteine ligase regulatory subunit: GCLM (140654909).
- gamma-L-Glutamyl-L-2-aminobutyrate => Ophthalmate. ATP + gamma-L-Glutamyl-L-2-aminobutyrate + Glycine <=> ADP + Orthophosphate + Ophthalmate (R10994, EC 6.3.2.3). Catalysed by glutathione synthase: GSS (140659358).
- 2-Oxobutanoate <=> (S)-2-Aminobutanoate. L-Alanine + 2-Oxobutanoate <=> Pyruvate + (S)-2-Aminobutanoate (R10992, EC 2.6.1.44). Catalysed by alanine-glyoxylate transaminase / (R)-3-amino-2-methylpropionate-pyruvate transaminase: AGXT2 (140650811).
- L-Cysteine <=> Pyruvate. L-Cysteine + H2O <=> Hydrogen sulfide + Pyruvate + Ammonia (R00782, EC 4.4.1.1, 4.4.1.13). Catalysed by kynurenine---oxoglutarate transaminase / cysteine-S-conjugate beta-lyase / glutamine---phenylpyruvate transaminase: KYAT3, KYAT1; cystathionine gamma-lyase: CTH.
- L-Cysteine => 3-Sulfino-L-alanine. L-Cysteine + Oxygen <=> 3-Sulfino-L-alanine (R00893, EC 1.13.11.20). Catalysed by cysteine dioxygenase: CDO1 (140650555).
- 3-Sulfino-L-alanine => 3-Sulfinylpyruvate. 3-Sulfino-L-alanine + 2-Oxoglutarate <=> 3-Sulfinylpyruvate + L-Glutamate (R02619, EC 2.6.1.1). Catalysed by aspartate aminotransferase, cytoplasmic: GOT1 (140655375); aspartate aminotransferase, mitochondrial: GOT2 (140656710).
- L-Cysteine <=> Mercaptopyruvate. L-Cysteine + 2-Oxoglutarate <=> Mercaptopyruvate + L-Glutamate (R00895, EC 2.6.1.3). Catalysed by cysteine transaminase: CISD1 (140655249).
- Mercaptopyruvate => 3-Mercaptolactate. 3-Mercaptolactate + NAD+ <=> Mercaptopyruvate + NADH + H+ (R03104, EC 1.1.1.27). Catalysed by L-lactate dehydrogenase: 140653226, LDHB (140657737).
- Mercaptopyruvate => Pyruvate. Mercaptopyruvate + Thioredoxin <=> Hydrogen sulfide + Pyruvate + Thioredoxin disulfide (R03105, EC 2.8.1.2). Catalysed by thiosulfate/3-mercaptopyruvate sulfurtransferase: 140655366, MPST (140655381).
- L-Cysteine <=> Mercaptopyruvate. L-Cysteine + 2-Oxoglutarate <=> Mercaptopyruvate + Glutamate (R00896, EC 2.6.1.1). Catalysed by aspartate aminotransferase, cytoplasmic: GOT1; aspartate aminotransferase, mitochondrial: GOT2.
- L-Cysteate <=> 3-Sulfopyruvate. L-Cysteate + 2-Oxoglutarate <=> 3-Sulfopyruvate + L-Glutamate (R02433, EC 2.6.1.1). Catalysed by aspartate aminotransferase, cytoplasmic: GOT1; aspartate aminotransferase, mitochondrial: GOT2.
- L-Cystine => Thiocysteine. L-Cystine + H2O <=> Pyruvate + Ammonia + Thiocysteine (R02408, EC 4.4.1.1, 4.4.1.13). Catalysed by kynurenine---oxoglutarate transaminase / cysteine-S-conjugate beta-lyase / glutamine---phenylpyruvate transaminase: KYAT3, KYAT1; cystathionine gamma-lyase: CTH.
- L-Serine => Dehydroalanine. L-Serine <=> Dehydroalanine + H2O (R00590, EC 4.3.1.17). Catalysed by L-serine/L-threonine ammonia-lyase: SDSL (140660010).
- O-Phospho-L-serine <=> 3-Phosphonooxypyruvate. O-Phospho-L-serine + 2-Oxoglutarate <=> 3-Phosphonooxypyruvate + L-Glutamate (R04173, EC 2.6.1.52). Catalysed by phosphoserine aminotransferase: PSAT1 (140650591).
- 3-Phosphonooxypyruvate <=> 3-Phospho-D-glycerate. 3-Phospho-D-glycerate + NAD+ <=> 3-Phosphonooxypyruvate + NADH + H+ (R01513, EC 1.1.1.95). Catalysed by D-3-phosphoglycerate dehydrogenase / 2-oxoglutarate reductase: PHGDH (140654042).
- (2R)-3-Sulfolactate <=> 3-Sulfopyruvate. (2R)-3-Sulfolactate + NAD+ <=> 3-Sulfopyruvate + NADH + H+ (R07136, EC 1.1.1.37). Catalysed by malate dehydrogenase: MDH1 (140649724); malate dehydrogenase: MDH2 (140660857).

[Modules complete in this genome]
- Methionine degradation (M00035)
- Methionine salvage pathway (M00034)
- Cysteine biosynthesis, homocysteine + serine => cysteine (M00338)
